MapMan bin: Coenzyme metabolism > tetrahydrofolate metabolism > tetrahydrofolate (THF) interconversions
Species: Sequoiadendron giganteum
Database: MapMan bin assignment (PLAZA 5.0)
Identifier: 7.5.7
Parent bin: Coenzyme metabolism > tetrahydrofolate metabolism
Child terms with annotated genes: Coenzyme metabolism > tetrahydrofolate metabolism > tetrahydrofolate (THF) interconversions > bifunctional 5,10-methylene-THF dehydrogenase and 5,10-methenyl-THF cyclohydrolase (7); Coenzyme metabolism > tetrahydrofolate metabolism > tetrahydrofolate (THF) interconversions > 5,10-methenyl-THF synthetase (1); Coenzyme metabolism > tetrahydrofolate metabolism > tetrahydrofolate (THF) interconversions > 5,10-methylene-THF reductase (1); Coenzyme metabolism > tetrahydrofolate metabolism > tetrahydrofolate (THF) interconversions > 5-formyl-THF cycloligase (2)

Coenzyme metabolism > tetrahydrofolate metabolism > tetrahydrofolate (THF) interconversions > bifunctional 5,10-methylene-THF dehydrogenase and 5,10-methenyl-THF cyclohydrolase (7):
SEGI_00035 SEGI_09851 SEGI_17096 SEGI_21326 SEGI_24015 SEGI_36500 SEGI_40730

Coenzyme metabolism > tetrahydrofolate metabolism > tetrahydrofolate (THF) interconversions > 5,10-methenyl-THF synthetase (1):
SEGI_13550

Coenzyme metabolism > tetrahydrofolate metabolism > tetrahydrofolate (THF) interconversions > 5,10-methylene-THF reductase (1):
SEGI_28465

Coenzyme metabolism > tetrahydrofolate metabolism > tetrahydrofolate (THF) interconversions > 5-formyl-THF cycloligase (2):
SEGI_02343 SEGI_36548
